A KEGG organism pathway
Organism: Lysobacter antibioticus ATCC 29479 (Prokaryotes > Bacteria > other Gammaproteobacteria > Lysobacter)
The steps and any description are KEGG's general ones. This genome's genes are matched to them by orthology.

[Reactions]
- Glutaryl-CoA => Crotonoyl-CoA. Glutaryl-CoA + Electron-transferring flavoprotein <=> Crotonoyl-CoA + Reduced electron-transferring flavoprotein + CO2 (R02488, EC 1.3.8.6). Catalysed by glutaryl-CoA dehydrogenase: GLA29479_1648.
- Crotonoyl-CoA => (S)-3-Hydroxybutanoyl-CoA. (S)-3-Hydroxybutanoyl-CoA <=> Crotonoyl-CoA + H2O (R03026, EC 4.2.1.17). Catalysed by 3-hydroxyacyl-CoA dehydrogenase / enoyl-CoA hydratase / 3-hydroxybutyryl-CoA epimerase: GLA29479_4890.
- (S)-3-Hydroxybutanoyl-CoA <=> Acetoacetyl-CoA. (S)-3-Hydroxybutanoyl-CoA + NAD+ <=> Acetoacetyl-CoA + NADH + H+ (R01975, EC 1.1.1.35). Catalysed by 3-hydroxyacyl-CoA dehydrogenase / enoyl-CoA hydratase / 3-hydroxybutyryl-CoA epimerase: GLA29479_4890.
- Acetoacetyl-CoA => Acetyl-CoA. 2 Acetyl-CoA <=> CoA + Acetoacetyl-CoA (R00238, EC 2.3.1.9). Catalysed by acetyl-CoA C-acetyltransferase: GLA29479_3, GLA29479_3838.
- L-Lysine <=> D-Lysine (R00460, EC 5.1.1.10). Catalysed by amino-acid racemase: racX (GLA29479_1315).
- L-2-Aminoadipate 6-semialdehyde <=> L-2-Aminoadipate (R13037). Catalysed by L-aminoadipate-semialdehyde dehydrogenase: GLA29479_4621.
- [Dihydrolipoyllysine-residue succinyltransferase] S-glutaryldihydrolipoyllysine => Glutaryl-CoA. Glutaryl-CoA + Enzyme N6-(dihydrolipoyl)lysine <=> CoA + [Dihydrolipoyllysine-residue succinyltransferase] S-glutaryldihydrolipoyllysine (R02571, EC 2.3.1.61). Catalysed by 2-oxoglutarate dehydrogenase E2 component (dihydrolipoamide succinyltransferase): sucB (GLA29479_1154).
- Enzyme N6-(dihydrolipoyl)lysine => Enzyme N6-(lipoyl)lysine. Enzyme N6-(dihydrolipoyl)lysine + NAD+ <=> Enzyme N6-(lipoyl)lysine + NADH + H+ (R07618, EC 1.8.1.4). Catalysed by dihydrolipoyl dehydrogenase: lpdA (GLA29479_1155), lpdA (GLA29479_2330).

This pathway is Lysine degradation - Lysobacter antibioticus ATCC 29479.
KEGG pathway laq00310
Class: Metabolism > Amino acid metabolism
